# Nucleotide excision repair - Serpentinimonas raichei
KEGG pathway cbaa03420
Organism: Serpentinimonas raichei (Prokaryotes > Bacteria > Betaproteobacteria > Serpentinimonas)
The steps and any description are KEGG's general ones. This genome's genes are matched to them by orthology.
Class: Genetic Information Processing > Replication and repair

[Genes]
mfd (SRAA_0541): transcription-repair coupling factor, superfamily II helicase [K03723; EC 5.6.2.4]
uvrA (SRAA_0146): excinuclease ATPase subunit [K03701]
uvrA (SRAA_1874): excinuclease ATPase subunit [K03701]
uvrB (SRAA_0549): helicase subunit of the DNA excision repair complex [K03702]
SRAA_1000: nuclease subunit of the excinuclease complex [K03703]
SRAA_0368: superfamily I DNA and RNA helicase [K03657; EC 5.6.2.4]
SRAA_0371: DNA polymerase I - 3'-5' exonuclease and polymerase domains [K02335; EC 2.7.7.7]
SRAA_0963: NAD-dependent DNA ligase containing BRCT domain type II) [K01972; EC 6.5.1.2]
